A KEGG organism pathway
Organism: Aureliella helgolandensis (Prokaryotes > Bacteria > Planctomycetota > Aureliella)
The steps and any description are KEGG's general ones. This genome's genes are matched to them by orthology.

[Reaction sequence 1 (genes listed for only part of it)]
1. Triacylglycerol => 1,2-Diacyl-sn-glycerol. Triacylglycerol + H2O <=> 1,2-Diacyl-sn-glycerol + Fatty acid (R02250, EC 3.1.1.3). Catalysed by triacylglycerol lipase: Q31a_30180, Q31a_42010.
2. 1,2-Diacyl-sn-glycerol => 1-Acylglycerol. 1,2-Diacyl-sn-glycerol + H2O <=> 1-Acylglycerol + Fatty acid (R02687, EC 3.1.1.3). Catalysed by triacylglycerol lipase: Q31a_30180, Q31a_42010.
3. 1-Acylglycerol => Glycerol. Reaction R01351. No gene is listed for this step.

[Further reactions]
- 1-Acyl-sn-glycerol 3-phosphate => Phosphatidate. Phosphatidate + CoA <=> 1-Acyl-sn-glycerol 3-phosphate + Acyl-CoA (R02241, EC 2.3.1.51). Catalysed by 1-acyl-sn-glycerol-3-phosphate acyltransferase: plsC_1 (Q31a_27440), plsC_2 (Q31a_31380).
- Glycerol => sn-Glycerol 3-phosphate. ATP + Glycerol <=> ADP + sn-Glycerol 3-phosphate (R00847, EC 2.7.1.30). Catalysed by glycerol kinase: glpK (Q31a_20920).
- D-Glyceraldehyde <=> D-Glycerate. D-Glyceraldehyde + NAD+ + H2O <=> D-Glycerate + NADH + H+ (R01752, EC 1.2.1.3). Catalysed by aldehyde dehydrogenase (NAD+): puuC (Q31a_11380), feaB_2 (Q31a_31700).
- D-Glycerate => 2-Phospho-D-glycerate. D-Glycerate + ATP <=> 2-Phospho-D-glycerate + ADP (R08572, EC 2.7.1.165). Catalysed by glycerate 2-kinase: ttuD (Q31a_52760).

The pathway described above: Glycerolipid metabolism - Aureliella helgolandensis
KEGG pathway ahel00561
Class: Metabolism > Lipid metabolism
